EMBL GEMs Salinisphaera hydrothermalis C41B8: Pentose phosphate pathway
Organism: Salinisphaera hydrothermalis C41B8
12 reactions and 11 genes.
The model file names no subsystems; reactions are grouped by the subsystem or pathway that their identifiers have in BiGG, VMH, KEGG or MetaCyc, so a group may be only a fragment of its pathway.

- D-Glucose 6-phosphate + NADP+ ⇌ 6-phospho-D-glucono-1,5-lactone + H+ + NADPH in the cytosol. Glucose 6-phosphate dehydrogenase (EC 1.1.1.49), encoded by WP_037335127.1.
- 6-phospho-D-glucono-1,5-lactone + H2O → 6-Phospho-D-gluconate + H+ in the cytosol. 6-phosphogluconolactonase (EC 3.1.1.31), encoded by WP_037335125.1.
- 6-Phospho-D-gluconate → 2-Dehydro-3-deoxy-D-gluconate 6-phosphate + H2O in the cytosol. 6-phosphogluconate dehydratase (EC 4.2.1.12), encoded by WP_037335123.1.
- 2-Dehydro-3-deoxy-D-gluconate 6-phosphate → Glyceraldehyde 3-phosphate + Pyruvate in the cytosol. 2-dehydro-3-deoxy-phosphogluconate aldolase (EC 4.1.2.55), no gene assigned.
- Glyceraldehyde 3-phosphate + Sedoheptulose 7-phosphate ⇌ D-Erythrose 4-phosphate + D-Fructose 6-phosphate in the cytosol. Transaldolase (EC 2.2.1.2), encoded by WP_037339452.1.
- D-Erythrose 4-phosphate + D-Xylulose 5-phosphate ⇌ D-Fructose 6-phosphate + Glyceraldehyde 3-phosphate in the cytosol. Transketolase (EC 2.2.1.1), encoded by WP_037332709.1.
- Alpha-D-Ribose 5-phosphate + D-Xylulose 5-phosphate ⇌ Glyceraldehyde 3-phosphate + Sedoheptulose 7-phosphate in the cytosol. Transketolase (EC 2.2.1.1), encoded by WP_037332709.1.
- 6-Phospho-D-gluconate + NADP+ → CO2 + NADPH + D-Ribulose 5-phosphate in the cytosol. Phosphogluconate dehydrogenase (EC 1.1.1.44), encoded by WP_037337709.1 or WP_037341923.1.
- D-Ribulose 5-phosphate ⇌ D-Xylulose 5-phosphate in the cytosol. Ribulose 5-phosphate 3-epimerase (EC 5.1.3.1), encoded by WP_037335734.1.
- Alpha-D-Ribose 5-phosphate ⇌ D-Ribulose 5-phosphate in the cytosol. Ribose-5-phosphate isomerase (EC 5.3.1.6), encoded by WP_037336920.1 or WP_037339518.1.
- D-Glucose 6-phosphate ⇌ Beta D glucose 6 phosphate in the cytosol. Glucose 6 phosphate isomerase (EC 5.3.1.9), encoded by WP_037336744.1.
- NADP+ + Beta D glucose 6 phosphate → 6-phospho-D-glucono-1,5-lactone + H+ + NADPH in the cytosol. Beta-D-Glucose-6-phosphate NADP+ 1-oxoreductase (EC 1.1.1.49), encoded by WP_037335127.1.

Genes: WP_037335123.1, WP_037335127.1, WP_037336744.1, WP_037337709.1, WP_037341923.1, WP_037335125.1, WP_037335734.1, WP_037336920.1, WP_037339518.1, WP_037339452.1, WP_037332709.1